Pathway: Alanine, aspartate and glutamate metabolism - Staphylococcus succinus
KEGG pathway ssuc00250
Organism: Staphylococcus succinus (Prokaryotes > Bacteria > Bacilli > Staphylococcus)
Derived from the reference map by orthology, which does not show that the pathway is active here.
Only part of this genome's gene assignments is listed here.
Class: Metabolism > Amino acid metabolism

## Reactions
- 4-Aminobutanoate <=> Succinate semialdehyde. 4-Aminobutanoate + 2-Oxoglutarate <=> Succinate semialdehyde + L-Glutamate (R01648, EC 2.6.1.19). Catalysed by 4-aminobutyrate aminotransferase / (S)-3-amino-2-methylpropionate transaminase / 5-aminovalerate transaminase: gabT (ACSSAF_01230).
- L-Glutamate <=> Ammonia + 2-Oxoglutarate. L-Glutamate + NADP+ + H2O <=> 2-Oxoglutarate + Ammonia + NADPH + H+ (R00248, EC 1.4.1.13). Catalysed by glutamate synthase (NADPH) large chain: gltB (ACSSAF_12090).
- L-Glutamine + 2-Oxoglutarate => L-Glutamate. 2 L-Glutamate + NADP+ <=> L-Glutamine + 2-Oxoglutarate + NADPH + H+ (R00114, EC 1.4.1.13). Catalysed by glutamate synthase (NADPH) large chain: gltB.
- L-Glutamine => Ammonia + L-Glutamate. L-Glutamine + H2O <=> L-Glutamate + Ammonia (R00256, EC 3.5.1.2, 6.3.5.5). Catalysed by carbamoyl-phosphate synthase large subunit: carB (ACSSAF_08620); phosphoribosylformylglycinamidine synthase subunit PurQ / glutaminase: purQ (ACSSAF_09200).
- L-Glutamine => Carbamoyl phosphate. 2 ATP + L-Glutamine + HCO3- + H2O <=> 2 ADP + Orthophosphate + L-Glutamate + Carbamoyl phosphate (R00575, EC 6.3.5.5). Catalysed by carbamoyl-phosphate synthase large subunit: carB.
- L-Glutamine => D-Glucosamine 6-phosphate. L-Glutamine + D-Fructose 6-phosphate <=> L-Glutamate + D-Glucosamine 6-phosphate (R00768, EC 2.6.1.16). Catalysed by glutamine---fructose-6-phosphate transaminase (isomerizing): glmS (ACSSAF_03755).
- L-Glutamine => 5-Phosphoribosylamine. 5-Phosphoribosylamine + Diphosphate + L-Glutamate <=> L-Glutamine + 5-Phospho-alpha-D-ribose 1-diphosphate + H2O (R01072, EC 2.4.2.14). Catalysed by amidophosphoribosyltransferase: purF (ACSSAF_09190).
- Pyruvate => L-Alanine. L-Alanine + NAD+ + H2O <=> Pyruvate + Ammonia + NADH + H+ (R00396, EC 1.4.1.1). Catalysed by alanine dehydrogenase: ald (ACSSAF_05610).
- N6-(1,2-Dicarboxyethyl)-AMP => Fumarate. N6-(1,2-Dicarboxyethyl)-AMP <=> Fumarate + AMP (R01083, EC 4.3.2.2). Catalysed by adenylosuccinate lyase: purB (ACSSAF_04550).
- N-(L-Arginino)succinate => Fumarate. N-(L-Arginino)succinate <=> Fumarate + L-Arginine (R01086, EC 4.3.2.1). Catalysed by argininosuccinate lyase: argH (ACSSAF_09660).
